L-proline degradation into L-glutamate in Litoreibacter janthinus

Class: Amino-acid degradation. Proteins placed by automatic annotation (unreviewed entries).

Sub-pathway: L-glutamate from L-proline
Step 2 of 2: L-glutamate gamma-semialdehyde dehydrogenase (EC 1.2.1.88); proline dehydrogenase (EC 1.5.5.2). Genes: SAMN04488002_3306 (A0A1I6HRJ4)
  L-glutamate 5-semialdehyde + NAD(+) + H2O = L-glutamate + NADH + 2 H(+) [RHEA:30235]
  L-proline + a quinone = (S)-1-pyrroline-5-carboxylate + a quinol + H(+) [RHEA:23784]
